L-proline degradation into L-glutamate in Planococcus maritimus

Class: Amino-acid degradation. Proteins placed by automatic annotation (unreviewed entries).

Sub-pathway: L-glutamate from L-proline
Step 1 of 2: proline dehydrogenase (EC 1.5.5.2). Genes: H1Q58_01685 (A0A7D7MH40), H1Q58_01650 (A0A7D7RGX1)
  L-proline + a quinone = (S)-1-pyrroline-5-carboxylate + a quinol + H(+) [RHEA:23784]
Step 2 of 2: L-glutamate gamma-semialdehyde dehydrogenase (EC 1.2.1.88). Genes: pruA (H1Q58_05985, A0A7D7QWF6)
  L-glutamate 5-semialdehyde + NAD(+) + H2O = L-glutamate + NADH + 2 H(+) [RHEA:30235]
